D-gluconate degradation in Rasamsonia emersonii CBS 393.64

Class: Carbohydrate acid metabolism. Proteins placed by automatic annotation (unreviewed entries).

Member: gluconokinase (EC 2.7.1.12). Genes: T310_4282 (A0A0F4YUC8)
  D-gluconate + ATP = 6-phospho-D-gluconate + ADP + H(+) [RHEA:19433]
